Protein translocation > mitochondrion
Triticum dicoccoides, MapMan bin assignment (PLAZA 5.0)

Identifier: 23.2
Parent bin: Protein translocation
Child terms with annotated genes: Protein translocation > mitochondrion > outer mitochondrion membrane TOM translocation system (25); Protein translocation > mitochondrion > outer mitochondrion membrane SAM insertion system (11); Protein translocation > mitochondrion > inner mitochondrion membrane TIM translocation system (26); Protein translocation > mitochondrion > inner mitochondrion membrane TIM22 insertion system (17); Protein translocation > mitochondrion > inner mitochondrion membrane presequence-dependent insertion system (4)

Protein translocation > mitochondrion > outer mitochondrion membrane TOM translocation system (25):
- TRIDC3BG068770
- TRIDC7AG037520
- TRIDC6AG047950
- LOC119365001 (mitochondrial import receptor subunit TOM9-2-like)
- TRIDC5BG080890
- TRIDC5AG011800
- TRIDC4BG011850
- TRIDC5BG013900
- LOC119281231 (mitochondrial import receptor subunit TOM40-1-like)
- LOC119286663 (mitochondrial import receptor subunit TOM5 homolog)
- TRIDC3AG060870
- TRIDC1AG062080
- TRIDC4AG038500
- TRIDC2BG057930
- TRIDC3AG041660
- TRIDC1BG071200
- TRIDC2AG055170
- LOC119285565 (mitochondrial import receptor subunit TOM40-1-like)
- TRIDC3BG038410
- TRIDC3BG047020
- TRIDC4BG035000
- TRIDC7BG028500
- TRIDC4AG049880
- LOC119271513 (mitochondrial import receptor subunit TOM40-1-like)
- TRIDC4BG010870

Protein translocation > mitochondrion > outer mitochondrion membrane SAM insertion system (11):
TRIDC4BG061100, TRIDC1AG043960, TRIDC7AG015350, TRIDC2BG014920, TRIDC2AG012140, TRIDC5BG026660, TRIDC5AG025490, TRIDC1BG049790, LOC119269463, TRIDC7BG004660, LOC119281671

Protein translocation > mitochondrion > inner mitochondrion membrane TIM translocation system (26):
LOC119333067, TRIDC5AG028470, LOC119269083, TRIDC1BG033200, TRIDC4BG039120, LOC119304411, TRIDC5BG063790, TRIDC7BG001790, TRIDC1AG049460, TRIDC2AG020220, TRIDC1AG023810, TRIDC1BG056200, TRIDC2AG058180, TRIDC5AG059620, TRIDC1AG027680, TRIDC6AG042860, LOC119275314, TRIDC4AG011330, LOC119277073, LOC119354260, TRIDC6BG050230, LOC119267429, TRIDC3BG082730, LOC119305469, TRIDC2BG061120,
LOC119363415

Protein translocation > mitochondrion > inner mitochondrion membrane TIM22 insertion system (17):
- TIM8 (translocase inner membrane subunit 8)
- LOC119312583 (mitochondrial import inner membrane translocase subunit TIM10-like)
- TRIDC5BG047690
- LOC119317445 (mitochondrial import inner membrane translocase subunit Tim13)
- TRIDC1AG003600
- TRIDC1BG004450
- TRIDC5AG012370
- TRIDC5AG043660
- LOC119296397 (mitochondrial import inner membrane translocase subunit TIM22-4-like)
- LOC119286217 (mitochondrial import inner membrane translocase subunit TIM8-like)
- LOC119315177 (mitochondrial import inner membrane translocase subunit TIM22-4-like)
- LOC119295590 (mitochondrial import inner membrane translocase subunit TIM8-like)
- LOC119324110 (mitochondrial import inner membrane translocase subunit TIM22-4-like)
- LOC119285427 (mitochondrial import inner membrane translocase subunit TIM22-4-like)
- TRIDC7BG025420
- TRIDC5BG014320
- LOC119323813 (mitochondrial import inner membrane translocase subunit Tim13-like)

Protein translocation > mitochondrion > inner mitochondrion membrane presequence-dependent insertion system (4):
LOC119272772, TRIDC4BG059880, TRIDC4BG059900, TRIDC1AG028730
